Clusters of the STRING functional association network
Organism: Babesia bovis

Exon-exon junction complex, and RNA recognition motif. (a.k.a. RRM, RBD, or RNP domain): 17.m07184, 17.m07928, 23.m06251, 18.m09966, 21.m02887
Gene silencing by RNA, and mRNA splice site selection: 23.m06135, BBOV_IV008110, 23.m06391, 18.m06144, 18.m06432, 18.m10007, 19.m02294, 16.m00958
Mixed, incl. Cell death, and Double-stranded RNA binding: 17.m07059, 17.m07067, BBOV_III009910, 23.m06272, 21.m02873
Glycine rich nucleic binding domain, and Zinc finger, RanBP2-type superfamily: 17.m10455, 17.m10609, 23.m06364, 23.m06296, 19.m02126
Processing of Intronless Pre-mRNAs, and YTH domain: 17.m07544, 17.m07554, 17.m07563, 17.m07632, 17.m07867, 23.m06565, 23.m06130, 23.m06474, 23.m06376, 18.m09946, 18.m06180, 18.m06371, 18.m06566, 21.m03067, 21.m03044, 21.m02969, 21.m03107, 21.m02896, 19.m02041, 19.m02181, 16.m00761
Processing of Intronless Pre-mRNAs, and YTH domain: 17.m07544, 17.m07554, 17.m07867, 23.m06565, 23.m06130, 23.m06376, 18.m09946, 18.m06371, 18.m06566, 21.m03067, 21.m03044, 21.m02896, 19.m02041, 16.m00761
Beta-Casp domain, and Set1C/COMPASS complex: 17.m07544, 17.m07867, 23.m06565, 23.m06376, 21.m03044
Processing of Intronless Pre-mRNAs: 17.m07554, 23.m06130, 18.m06566, 21.m03067, 19.m02041
GTP hydrolysis and joining of the 60S ribosomal subunit: BBOV_III000550, 17.m07113, 17.m07124, 17.m07125, 17.m07150, 17.m07191, BBOV_III001970, BBOV_III002830, BBOV_III002940, BBOV_III003180, BBOV_III003560, 17.m07336, 17.m07353, 17.m07388, 17.m07415, 17.m07417, 17.m07556, 17.m07582, BBOV_III007530, 17.m07710, 17.m07730, BBOV_III008670, 17.m07807, BBOV_III009350, BBOV_III010500, BBOV_III010520, BBOV_III010580, 17.m07917, 17.m07920, 17.m08006, 23.m05776, BBOV_IV004550, BBOV_IV005360, BBOV_IV005370, 23.m06299, 23.m06473, 23.m06087, BBOV_II000880, 18.m06077, 18.m06142, 18.m06229, 18.m06254, 18.m06260, BBOV_II003270, BBOV_II003460, BBOV_II004750, BBOV_II006110, 21.m02923, 21.m02928, BBOV_IV002240, BBOV_IV002760, BBOV_IV003190, BBOV_IV003540, 19.m02168, 19.m02240, 19.m02050, 19.m02317, BBOV_I004110
Nuclear transport, and Aldo/keto reductase family: 17.m10443, 17.m07311, BBOV_III003640, 17.m07347, 17.m07528, 17.m07532, 17.m07581, 17.m07584, 17.m07729, 17.m07746, 17.m07856, 17.m07940, 17.m07942, 17.m10640, 23.m05879, 23.m06483, 23.m06355, 23.m06220, BBOV_IV010920, 23.m06079, 23.m05902, 18.m06192, 18.m09956, 18.m06225, 18.m06294, 18.m06305, 18.m06315, BBOV_II004260, 18.m06357, 18.m10017, 18.m06600, 21.m02830, 21.m02824, 21.m02834, 21.m03073, 19.m02356, 19.m02136, 16.m00703, 16.m00962
Mixed, incl. Nuclear pore, and Aldo/keto reductase family: 17.m10443, 17.m07311, BBOV_III003640, 17.m07528, 17.m07532, 17.m07581, 17.m07584, 17.m07729, 17.m07746, 17.m07940, 17.m07942, 23.m06483, 18.m09956, 18.m06294, BBOV_II004260, 21.m02830, 21.m02824, 21.m03073, 19.m02356, 19.m02136, 16.m00703, 16.m00962
GTP hydrolysis and joining of the 60S ribosomal subunit: BBOV_III000550, 17.m07113, 17.m07124, 17.m07125, 17.m07150, 17.m07191, BBOV_III001970, BBOV_III002830, BBOV_III002940, BBOV_III003180, BBOV_III003560, 17.m07336, 17.m07353, 17.m07388, 17.m07415, 17.m07417, 17.m07582, BBOV_III007530, 17.m07730, BBOV_III008670, 17.m07807, BBOV_III009350, BBOV_III010500, BBOV_III010520, BBOV_III010580, 17.m07917, 17.m07920, 17.m08006, 23.m05776, BBOV_IV004550, BBOV_IV005370, 23.m06473, 23.m06087, BBOV_II000880, 18.m06077, 18.m06142, 18.m06229, 18.m06254, 18.m06260, BBOV_II003270, BBOV_II003460, BBOV_II004750, BBOV_II006110, 21.m02923, BBOV_IV002240, BBOV_IV003190, BBOV_IV003540, 19.m02168, 19.m02240, 19.m02050, 19.m02317, BBOV_I004110
Nuclear pore, and Cyclophilin-type peptidyl-prolyl cis-trans isomerase, conserved site: BBOV_III003640, 17.m07528, 17.m07532, 17.m07581, 17.m07584, 17.m07729, 17.m07942, 23.m06483, 18.m06294, BBOV_II004260, 21.m02824, 21.m03073, 19.m02356, 19.m02136, 16.m00703, 16.m00962
Nuclear pore, and Cyclophilin-type peptidyl-prolyl cis-trans isomerase: BBOV_III003640, 17.m07528, 17.m07532, 17.m07729, 17.m07942, 23.m06483, 18.m06294, BBOV_II004260, 21.m03073, 19.m02136, 16.m00962
GTP hydrolysis and joining of the 60S ribosomal subunit: BBOV_III000550, 17.m07113, 17.m07124, 17.m07125, 17.m07150, 17.m07191, BBOV_III002830, BBOV_III003180, BBOV_III003560, 17.m07353, 17.m07388, 17.m07415, 17.m07417, 17.m07582, BBOV_III007530, 17.m07730, 17.m07807, BBOV_III009350, BBOV_III010500, BBOV_III010520, BBOV_III010580, 17.m07917, 17.m07920, 17.m08006, 23.m05776, BBOV_IV004550, BBOV_IV005370, 23.m06473, 23.m06087, 18.m06077, 18.m06142, 18.m06229, 18.m06254, 18.m06260, BBOV_II003460, BBOV_II004750, BBOV_II006110, 21.m02923, BBOV_IV002240, BBOV_IV003190, BBOV_IV003540, 19.m02168, 19.m02050, 19.m02317, BBOV_I004110
Nuclear pore: BBOV_III003640, 17.m07532, 17.m07729, BBOV_II004260, 21.m03073, 19.m02136
Import into nucleus, and Exportin 1-like protein: 17.m07347, 17.m07856, 23.m05879, 23.m06355, 23.m06220, BBOV_IV010920, 23.m06079, 18.m06305, 18.m06315, 18.m06357, 18.m10017, 18.m06600, 21.m02834
Importin-beta, N-terminal domain, and Importin beta family: 17.m07347, 23.m05879, BBOV_IV010920, 23.m06079, 18.m06305, 18.m06600, 21.m02834
Mixed, incl. Negative regulation of translation, and RNA-binding protein ZFP36-like: 17.m07337, 17.m07357, 17.m07435, 17.m10535, 17.m10537, 17.m07506, BBOV_III006830, 17.m07747, 17.m10608, 17.m07912, 23.m06328, 23.m05927, 23.m05942, 23.m05947, 18.m06278, 18.m06391, 18.m06460, 18.m06534, 18.m06591, 21.m02807, 21.m02838, 21.m02781, 19.m02247
Ribonucleoprotein granule, and CCR4-NOT complex: 17.m07337, 17.m07357, 17.m07435, 17.m07506, BBOV_III006830, 17.m07747, 17.m10608, 17.m07912, 23.m06328, 23.m05947, 18.m06391, 18.m06460, 18.m06534, 18.m06591, 21.m02838, 21.m02781
RNA decapping, and P-body assembly: 17.m07337, 17.m07506, 17.m07747, 23.m05947, 18.m06534, 18.m06591
CCR4-NOT complex: 17.m07435, BBOV_III006830, 23.m06328, 18.m06391, 18.m06460
PAN complex, and tRNA 3-end processing: 17.m10535, 17.m10537, 23.m05927, 21.m02807, 19.m02247
Mixed, incl. Cytoskeleton, and Putative ephrin-receptor like: 17.m07035, 17.m07250, 17.m07251, BBOV_III002820, 17.m07328, 17.m07329, BBOV_III004850, 17.m07471, 17.m07489, 17.m07615, 17.m07659, 17.m07662, 17.m07779, 17.m07780, 17.m07849, 17.m10633, 17.m07926, 17.m07931, 17.m10688, 17.m08001, 17.m08013, 23.m06304, 23.m06172, 23.m06102, 23.m05892, BBOV_IV005580, 23.m06534, 23.m06128, BBOV_IV006490, 23.m06035, 23.m06060, 23.m06258, 23.m06252, 23.m06396, 23.m05995, 23.m06591, 23.m06523, 18.m09913, 18.m06033, 18.m06047, 18.m06099, 18.m06116, 18.m09939, 18.m06236, 18.m06316, 18.m06518, BBOV_II006430, 18.m10048, 21.m02808, 21.m02760, 19.m02369, 19.m02018, 19.m02357, 19.m02063, 19.m02178, 19.m02262, 19.m02291, 19.m02363
Mixed, incl. Cytoskeleton, and Putative ephrin-receptor like: 17.m07035, 17.m07250, 17.m07251, BBOV_III002820, 17.m07328, 17.m07329, BBOV_III004850, 17.m07471, 17.m07489, 17.m07615, 17.m07659, 17.m07662, 17.m07779, 17.m07780, 17.m07849, 17.m07926, 17.m10688, 17.m08001, 17.m08013, 23.m06304, 23.m06172, 23.m06102, 23.m05892, 23.m06534, 23.m06128, BBOV_IV006490, 23.m06035, 23.m06060, 23.m06258, 23.m06252, 23.m06396, 23.m05995, 23.m06591, 23.m06523, 18.m09913, 18.m06033, 18.m06047, 18.m06099, 18.m06116, 18.m09939, 18.m06316, 18.m06518, BBOV_II006430, 21.m02808, 21.m02760, 19.m02369, 19.m02018, 19.m02357, 19.m02063, 19.m02178, 19.m02262, 19.m02363
Mixed, incl. Cytoskeleton, and Putative ephrin-receptor like: 17.m07035, 17.m07250, 17.m07251, BBOV_III002820, 17.m07328, 17.m07329, BBOV_III004850, 17.m07471, 17.m07615, 17.m07659, 17.m07662, 17.m07779, 17.m07780, 17.m07849, 17.m07926, 17.m10688, 17.m08001, 17.m08013, 23.m06304, 23.m06172, 23.m06102, 23.m06534, 23.m06128, BBOV_IV006490, 23.m06035, 23.m06060, 23.m06258, 23.m06252, 23.m06396, 23.m05995, 23.m06591, 23.m06523, 18.m06033, 18.m06047, 18.m06099, 18.m09939, 18.m06316, BBOV_II006430, 21.m02808, 21.m02760, 19.m02369, 19.m02018, 19.m02357, 19.m02063, 19.m02178, 19.m02262, 19.m02363
Mixed, incl. Cytoskeleton, and Putative ephrin-receptor like: 17.m07035, 17.m07250, 17.m07251, BBOV_III002820, 17.m07328, 17.m07329, BBOV_III004850, 17.m07471, 17.m07615, 17.m07659, 17.m07779, 17.m07780, 17.m07926, 17.m10688, 17.m08001, 23.m06304, 23.m06172, 23.m06102, 23.m06534, 23.m06128, BBOV_IV006490, 23.m06035, 23.m06060, 23.m06258, 23.m06252, 23.m06396, 23.m05995, 23.m06591, 23.m06523, 18.m06099, 18.m09939, 18.m06316, BBOV_II006430, 21.m02808, 21.m02760, 19.m02018, 19.m02357, 19.m02063, 19.m02178, 19.m02262, 19.m02363
Mixed, incl. Structural constituent of cytoskeleton, and Putative ephrin-receptor like: 17.m07035, 17.m07250, BBOV_III002820, 17.m07328, 17.m07329, BBOV_III004850, 17.m07471, 17.m07659, 17.m07779, 17.m07780, 17.m10688, 17.m08001, 23.m06304, 23.m06102, 23.m06534, 23.m06128, 23.m06060, 23.m06258, 23.m06252, 23.m06591, 18.m06099, 18.m09939, 18.m06316, BBOV_II006430, 21.m02808, 21.m02760, 19.m02018, 19.m02357, 19.m02063, 19.m02178, 19.m02262, 19.m02363
Mixed, incl. Putative ephrin-receptor like, and Tubulin, conserved site: 17.m07250, BBOV_III002820, 17.m07328, BBOV_III004850, 17.m07471, 17.m07779, 17.m07780, 17.m10688, 17.m08001, 23.m06304, 23.m06534, 23.m06128, 23.m06060, 23.m06591, 18.m06099, 18.m09939, BBOV_II006430, 21.m02760, 19.m02018, 19.m02357, 19.m02063, 19.m02178, 19.m02262, 19.m02363
Mixed, incl. Putative ephrin-receptor like, and Tubulin, conserved site: 17.m07250, BBOV_III002820, 17.m07328, BBOV_III004850, 17.m07471, 17.m07779, 17.m07780, 17.m10688, 17.m08001, 23.m06304, 23.m06534, 23.m06128, 23.m06060, 18.m09939, BBOV_II006430, 21.m02760, 19.m02357, 19.m02178, 19.m02262
Mixed, incl. Putative ephrin-receptor like, and Elongator protein 3, MiaB family, Radical SAM: 17.m07250, 17.m07328, 17.m07779, 17.m07780, 17.m10688, 17.m08001, 23.m06534, 23.m06128, 18.m09939, BBOV_II006430, 21.m02760, 19.m02178
Putative ephrin-receptor like, and Concanavalin A-like lectin/glucanases superfamily: 17.m07250, 17.m07779, 17.m10688, 17.m08001, 23.m06128, 18.m09939
Mixed, incl. Dynein complex, and Aggrephagy: 17.m07035, 17.m07329, 17.m07659, 23.m06102, 23.m06258, 23.m06252, 21.m02808
Mixed, incl. Myosin, and Myosin filament: 17.m07615, 23.m06172, BBOV_IV006490, 23.m06035, 23.m05995, 23.m06523
Mixed, incl. Folate biosynthesis, and Activator: 17.m07149, 17.m07424, 18.m06120, 18.m06501, 19.m02166
Mixed, incl. O-linked glycosylation, and Degradation of the extracellular matrix: BBOV_IV008150, 23.m05950, 18.m06214, 18.m06504, 21.m02852
Serine/Threonine protein kinases, catalytic domain, and cAMP binding: 17.m07300, 17.m07307, 17.m07339, 17.m07511, 17.m07558, 17.m07660, 17.m07876, 23.m06268, 23.m06029, 23.m05869, 23.m06413, 18.m06452, 18.m10005, 18.m06601, 18.m06635, 21.m02835, 19.m02221, 19.m02237, 16.m00738, 23.m06418
Serine/threonine-protein kinase, active site, and Protein tyrosine/serine/threonine phosphatase activity: 17.m07307, 17.m07339, 17.m07511, 17.m07558, 17.m07660, 23.m06268, 23.m06029, 23.m05869, 23.m06413, 18.m06601, 16.m00738
Fc epsilon receptor (FCERI) signaling, and Protein-tyrosine phosphatase-like: 17.m07339, 17.m07511, 17.m07558, 23.m06268, 16.m00738
PKA activation, and Rab subfamily of small GTPases: 17.m07876, 18.m06452, 18.m10005, 19.m02221, 23.m06418
